Organism: Helianthus annuus
Source: MapMan bin assignment (PLAZA 5.0)

Component GET3 (5):
HanXRQChr00c1250g0578841, HanXRQChr12g0358751, HanXRQChr06g0169361, HanXRQChr13g0426071, HanXRQChr03g0093571

Component GET1 (2):
HanXRQChr09g0259831, HanXRQChr16g0531851

GET4-GET5 scaffold subcomplex (3):
HanXRQChr05g0151131, HanXRQChr07g0195941, HanXRQChr14g0453411

MapMan bin: Protein translocation > endoplasmic reticulum > GET post-translational insertion system
Identifier: 23.3.2
Parent bin: Protein translocation > endoplasmic reticulum
Child terms with annotated genes: Protein translocation > endoplasmic reticulum > GET post-translational insertion system > component GET3 (5); Protein translocation > endoplasmic reticulum > GET post-translational insertion system > component GET1 (2); Protein translocation > endoplasmic reticulum > GET post-translational insertion system > GET4-GET5 scaffold subcomplex (3)
